Myo-inositol biosynthesis in Lophiostoma macrostomum CBS 122681

Class: Polyol metabolism. Proteins placed by automatic annotation (unreviewed entries).

Sub-pathway: myo-inositol from D-glucose 6-phosphate
Step 1 of 2: inositol-3-phosphate synthase (EC 5.5.1.4). Genes: K491DRAFT_590672 (A0A6A6TM43)
  D-glucose 6-phosphate = 1D-myo-inositol 3-phosphate [RHEA:10716]
Step 2 of 2: inositol-phosphate phosphatase (EC 3.1.3.25). Genes: K491DRAFT_769549 (A0A6A6SZZ8), K491DRAFT_754565 (A0A6A6TPE4)
  a myo-inositol phosphate + H2O = myo-inositol + phosphate [RHEA:24056]
